Membrane Metabolism in Vibrio natriegens NBRC 15636 = ATCC 14048 = DSM 759
Subsystem of modelc (27410/27410-group-assigment-12), a genome-scale metabolic model of Vibrio natriegens NBRC 15636 = ATCC 14048 = DSM 759. It holds 9 reactions and 3 genes.
The model file names no subsystems; reactions are grouped by the subsystem or pathway that their identifiers have in BiGG, VMH, KEGG or MetaCyc, so a group may be only a fragment of its pathway.

reaction | equation | compartment | EC | gene rule | PMID
FASm220 | 3 H+ + (S)-Methylmalonyl-CoA + 2 NADPH + Arachidic acid → CO2 + CoA + H2O + 2 NADP+ + Methyl behenic acid | cytosol | - | WP_020334803.1 | -
FASm240 | 3 H+ + (S)-Methylmalonyl-CoA + 2 NADPH + Methyl behenic acid → CO2 + CoA + H2O + 2 NADP+ + Dimethyl lignoceric acid | cytosol | - | WP_020334803.1 | -
FASm260 | 3 H+ + (S)-Methylmalonyl-CoA + 2 NADPH + Dimethyl lignoceric acid → CO2 + CoA + H2O + 2 NADP+ + Tri-methyl hexacosanoate | cytosol | - | WP_020334803.1 | -
FASm280 | 3 H+ + (S)-Methylmalonyl-CoA + 2 NADPH + Tri-methyl hexacosanoate → CO2 + CoA + H2O + 2 NADP+ + Tetra-methyl octacosanoate | cytosol | - | WP_020334803.1 | -
PDIMAS | 2 H+ + 2 Tetra-methyl octacosanoate + Phthiocerol A → 2 H2O + Phthiocerol dimycocerosate A (Mtb) | cytosol | - | WP_020334968.1 | -
PREPTHS | 14 H+ + 2 Malonyl-CoA + 2 (S)-Methylmalonyl-CoA + 10 NADPH + Eicosanoyl-ACP (n-C20:0) → 2 CO2 + 4 CoA + 5 H2O + 10 NADP+ + Phthiocerol precursor bound ACP | cytosol | - | WP_020335435.1 | -
PREPHACPH | H2O + Phthiocerol precursor bound ACP → Acyl carrier protein + H+ + Phthiocerol precursor | cytosol | - | - | -
PHTHDLS | H+ + Phthiocerol precursor → CO2 + Phthiodolone | cytosol | - | - | -
PHTHS | S-Adenosyl-L-methionine + NADPH + Phthiodolone → S-Adenosyl-L-homocysteine + NADP+ + Phthiocerol A | cytosol | - | - | -

Genes: WP_020334803.1, WP_020334968.1, WP_020335435.1